Fructose and mannose metabolism in Ashbya gossypii (strain ATCC 10895 / CBS 109.51 / FGSC 9923 / NRRL Y-1056)
Subsystem of Path2Models BMID000000141771, a genome-scale metabolic model of Ashbya gossypii (strain ATCC 10895 / CBS 109.51 / FGSC 9923 / NRRL Y-1056). It holds 16 reactions and 16 genes.
The model assigns no subsystems; reactions are grouped by the KEGG pathway of their KEGG reaction, so a group may be only a fragment of its pathway. Arrows are two-way because the pipeline did not curate directions.

- D-fructofuranose 1,6-bisphosphate(4-) <=> D-glyceraldehyde 3-phosphate + glycerone phosphate in the intracellular. D-fructose-1,6-bisphosphate D-glyceraldehyde-3-phosphate-lyase (glycerone-phosphate-forming) (EC 4.1.2.13), encoded by FBA1.
- glycerone phosphate <=> D-glyceraldehyde 3-phosphate in the intracellular. D-glyceraldehyde-3-phosphate aldose-ketose-isomerase (EC 5.3.1.1), encoded by TPI1.
- D-glyceraldehyde + glycerone phosphate <=> D-fructofuranose 1-phosphate(2-) in the intracellular. D-Fructose 1-phosphate D-glyceraldehyde-3-phosphate-lyase (EC 4.1.2.13), encoded by FBA1.
- H(+) + D-fructofuranose 1,6-bisphosphate(4-) + ADP <=> ATP + beta-D-fructofuranose 6-phosphate(2-) in the intracellular. ATP:D-fructose-6-phosphate 1-phosphotransferase (EC 2.7.1.11), encoded by PFK1 or PFK2 or FBP1.
- H2O + D-fructofuranose 1,6-bisphosphate(4-) <=> beta-D-fructofuranose 6-phosphate(2-) + phosphate in the intracellular. D-Fructose-1,6-bisphosphate 1-phosphohydrolase (EC 3.1.3.11), encoded by FBP1 or PFK1 or PFK2.
- H(+) + ADP + beta-D-fructofuranose 6-phosphate(2-) <=> beta-D-fructofuranose + ATP in the intracellular. ATP:D-fructose 6-phosphotransferase (EC 2.7.1.1, 2.7.1.4), encoded by AGOS_AFR279C or AGOS_AFR716C.
- H(+) + NADH(2-) + beta-D-fructofuranose <=> D-glucitol + NAD(+) in the intracellular. D-Glucitol:NAD+ 2-oxidoreductase (EC 1.1.1.12, 1.1.1.14, 1.1.1.15, 1.1.1.9), encoded by XYL2.
- H2O + beta-D-fructofuranose 2,6-bisphosphate(4-) <=> beta-D-fructofuranose 6-phosphate(2-) + phosphate in the intracellular. beta-D-fructose-2,6-bisphosphate 2-phosphohydrolase (EC 3.1.3.25, 3.1.3.46), encoded by AGOS_ACL185C or FBP26.
- H(+) + beta-D-fructofuranose 2,6-bisphosphate(4-) + ADP <=> ATP + beta-D-fructofuranose 6-phosphate(2-) in the intracellular. ATP:D-fructose-6-phosphate 2-phosphotransferase (EC 2.7.1.105, 2.7.1.11), encoded by PFK27 or PFK26.
- beta-D-fructofuranose 6-phosphate(2-) <=> D-mannopyranose 6-phosphate(2-) in the intracellular. D-mannose-6-phosphate aldose-ketose-isomerase (EC 5.3.1.8), encoded by PMI40.
- H(+) + D-mannopyranose 6-phosphate(2-) + ADP <=> D-mannopyranose + ATP in the intracellular. ATP:D-mannose 6-phosphotransferase (EC 2.7.1.1, 2.7.1.7), encoded by AGOS_AFR279C or AGOS_AFR716C.
- 2 H(+) + D-mannopyranose 6-phosphate(2-) + Protein histidine <=> D-mannopyranose + Protein N(pi)-phospho-L-histidine in the intracellular. Protein-N(pai)-phosphohistidine:sugar N(pai)-phosphotransferase (EC 2.7.1.69), encoded by AGOS_AFR279C or AGOS_AFR716C.
- alpha-D-mannose 1-phosphate(2-) <=> D-mannopyranose 6-phosphate(2-) in the intracellular. D-mannose 6-phosphate 1,6-phosphomutase (EC 5.4.2.8), encoded by SEC53.
- H(+) + NADPH + L-sorbose 1-phosphate <=> D-glucitol 6-phosphate + NADP(+) in the intracellular. R03234 (EC 1.1.1.-), encoded by YPR1.
- H(+) + GTP + alpha-D-mannose 1-phosphate(2-) <=> diphosphate(3-) + GDP-alpha-D-mannose in the intracellular. GTP:alpha-D-mannose-1-phosphate guanylyltransferase (EC 2.7.7.13), encoded by PSA1.
- H(+) + GDP-alpha-D-mannose + phosphate <=> H(+) + GDP(2-) + alpha-D-mannose 1-phosphate(2-) in the intracellular. GDP:D-mannose-1-phosphate guanylyltransferase (EC 2.7.7.22), encoded by PSA1.